(R)-noradrenaline biosynthesis in Peucedramus taeniatus

Class: Catecholamine biosynthesis. Proteins placed by automatic annotation (unreviewed entries).

Sub-pathway: (R)-noradrenaline from dopamine
Step 1 of 1: dopamine beta-monooxygenase (EC 1.14.17.1). Genes: Dbh (PEUTAE_R06093, A0A852FDX6)
  dopamine + 2 L-ascorbate + O2 = (R)-noradrenaline + 2 monodehydro-L-ascorbate radical + H2O [RHEA:19117]
